Siroheme biosynthesis in Paenibacillus xerothermodurans

Class: Porphyrin-containing compound metabolism. Proteins placed by automatic annotation (unreviewed entries).

Sub-pathway: sirohydrochlorin from precorrin-2
Step 1 of 1: precorrin-2 dehydrogenase (EC 1.3.1.76). Genes: CBW46_015750 (A0A2W1NQF4)
  precorrin-2 + NAD(+) = sirohydrochlorin + NADH + 2 H(+) [RHEA:15613]
